One subsystem of Dekkera_bruxellensis (Yeast-Species-GEMs, models), a genome-scale metabolic model of Brettanomyces bruxellensis: 32 reactions and 6 genes.

1. peroxisomal acyl-CoA thioesterase, EC 3.1.2.2
   decanoyl-CoA + H2O -> CoA + decanoate + H+  (peroxisome)
   Genes: A0A3F2Y3J1_DEKBR

2. peroxisomal acyl-CoA thioesterase, EC 3.1.2.2
   H2O + lauroyl-CoA -> CoA + H+ + laurate  (peroxisome)
   Genes: A0A3F2Y3J1_DEKBR

3. peroxisomal acyl-CoA thioesterase, EC 3.1.2.2
   H2O + palmitoyl-CoA -> CoA + H+ + palmitate  (peroxisome)
   Genes: A0A3F2Y3J1_DEKBR

4. peroxisomal acyl-CoA thioesterase, EC 3.1.2.2
   H2O + myristoyl-CoA -> CoA + H+ + myristate  (peroxisome)
   Genes: A0A3F2Y3J1_DEKBR

5. peroxisomal acyl-CoA thioesterase, EC 3.1.2.2
   H2O + stearoyl-CoA -> CoA + H+ + stearate  (peroxisome)
   Genes: A0A3F2Y3J1_DEKBR

6. peroxisomal acyl-CoA thioesterase, EC 3.1.2.2
   H2O + octanoyl-CoA -> CoA + H+ + octanoate  (peroxisome)
   Genes: A0A3F2Y3J1_DEKBR

7. enoyl-ACP reductase (butanoyl-ACP), EC 1.3.1.104
   H+ + NADPH + trans-but-2-enoyl-ACP -> NADP(+) + butanoyl-ACP  (mitochondrion)
   Genes: A0A3F2Y7Y0_DEKBR

8. enoyl-ACP reductase (hexanoyl-ACP), EC 1.3.1.104
   H+ + NADPH + trans-hex-2-enoyl-ACP -> NADP(+) + hexanoyl-ACP  (mitochondrion)
   Genes: A0A3F2Y7Y0_DEKBR

9. enoyl-ACP reductase (octanoyl-ACP), EC 1.3.1.104
   H+ + NADPH + trans-oct-2-enoyl-ACP -> NADP(+) + octanoyl-ACP  (mitochondrion)
   Genes: A0A3F2Y7Y0_DEKBR

10. B-hydroxyacyl-CoA dehydratase (trans-tetradec-2-enoyl-CoA), EC 4.2.1.134
   (S)-3-hydroxytetradecanoyl-CoA <-> H2O + trans-tetradec-2-enoyl-CoA  (endoplasmic reticulum membrane)
   Genes: A0A3F2XYD2_DEKBR

11. trans-2-enoyl-CoA reductase (n-C14:0CoA), EC 1.3.1.93
   H+ + NADPH + trans-tetradec-2-enoyl-CoA -> myristoyl-CoA + NADP(+)  (endoplasmic reticulum membrane)
   Genes: A0A3F2Y3T6_DEKBR

12. B-hydroxyacyl-CoA dehydratase (trans-hexadec-2-enoyl-CoA), EC 4.2.1.134
   (S)-3-hydroxypalmitoyl-CoA <-> H2O + trans-hexadec-2-enoyl-CoA  (endoplasmic reticulum membrane)
   Genes: A0A3F2XYD2_DEKBR

13. trans-2-enoyl-CoA reductase (n-C16:0CoA), EC 1.3.1.93
   H+ + NADPH + trans-hexadec-2-enoyl-CoA -> palmitoyl-CoA + NADP(+)  (endoplasmic reticulum membrane)
   Genes: A0A3F2Y3T6_DEKBR

14. elongase II (3-oxooctadecanoyl-CoA), EC 2.3.1.199
   malonyl-CoA + H+ + palmitoyl-CoA -> CO2 + CoA + 3-oxooctadecanoyl-CoA  (endoplasmic reticulum membrane)
   Genes: A0A3F2XYM5_DEKBR

15. B-hydroxyacyl-CoA dehydratase (trans-octadec-2-enoyl-CoA), EC 4.2.1.134
   3-hydroxyoctadecanoyl-CoA <-> H2O + trans-octadec-2-enoyl-CoA  (endoplasmic reticulum membrane)
   Genes: A0A3F2XYD2_DEKBR

16. trans-2-enoyl-CoA reductase (n-C18:0CoA), EC 1.3.1.93
   H+ + NADPH + trans-octadec-2-enoyl-CoA -> stearoyl-CoA + NADP(+)  (endoplasmic reticulum membrane)
   Genes: A0A3F2Y3T6_DEKBR

17. elongase II or III (3-oxoicosanoyl-CoA), EC 2.3.1.199
   malonyl-CoA + H+ + stearoyl-CoA -> CO2 + CoA + 3-oxoicosanoyl-CoA  (endoplasmic reticulum membrane)
   Genes: A0A3F2XYM5_DEKBR or A0A3F2XZ99_DEKBR

18. B-hydroxyacyl-CoA dehydratase (trans-icos-2-enoyl-CoA), EC 4.2.1.134
   3-hydroxyicosanoyl-CoA <-> H2O + trans-icos-2-enoyl-CoA  (endoplasmic reticulum membrane)
   Genes: A0A3F2XYD2_DEKBR

19. trans-2-enoyl-CoA reductase (n-C20:0CoA), EC 1.3.1.93
   H+ + NADPH + trans-icos-2-enoyl-CoA -> icosanoyl-CoA + NADP(+)  (endoplasmic reticulum membrane)
   Genes: A0A3F2Y3T6_DEKBR

20. elongase II or III (3-oxodocosanoyl-CoA), EC 2.3.1.199
   malonyl-CoA + H+ + icosanoyl-CoA -> CO2 + CoA + 3-oxodocosanoyl-CoA  (endoplasmic reticulum membrane)
   Genes: A0A3F2XYM5_DEKBR or A0A3F2XZ99_DEKBR

21. B-hydroxyacyl-CoA dehydratase (trans-docos-2-enoyl-CoA), EC 4.2.1.134
   3-hydroxydocosanoyl-CoA <-> H2O + trans-docos-2-enoyl-CoA  (endoplasmic reticulum membrane)
   Genes: A0A3F2XYD2_DEKBR

22. trans-2-enoyl-CoA reductase (n-C22:0CoA), EC 1.3.1.93
   H+ + NADPH + trans-docos-2-enoyl-CoA -> docosanoyl-CoA + NADP(+)  (endoplasmic reticulum membrane)
   Genes: A0A3F2Y3T6_DEKBR

23. elongase II or III (3-oxotetracosanoyl-CoA), EC 2.3.1.199
   malonyl-CoA + H+ + docosanoyl-CoA -> CO2 + CoA + 3-oxotetracosanoyl-CoA  (endoplasmic reticulum membrane)
   Genes: A0A3F2XYM5_DEKBR or A0A3F2XZ99_DEKBR

24. B-hydroxyacyl-CoA dehydratase (trans-tetracos-2-enoyl-CoA), EC 4.2.1.134
   3-hydroxytetracosanoyl-CoA <-> H2O + trans-tetracos-2-enoyl-CoA  (endoplasmic reticulum membrane)
   Genes: A0A3F2XYD2_DEKBR

25. trans-2-enoyl-CoA reductase (n-C24:0CoA), EC 1.3.1.93
   H+ + NADPH + trans-tetracos-2-enoyl-CoA -> tetracosanoyl-CoA + NADP(+)  (endoplasmic reticulum membrane)
   Genes: A0A3F2Y3T6_DEKBR

26. elongase III (3-oxohexacosanoyl-CoA), EC 2.3.1.199
   malonyl-CoA + H+ + tetracosanoyl-CoA -> CO2 + CoA + 3-oxohexacosanoyl-CoA  (endoplasmic reticulum membrane)
   Genes: A0A3F2XZ99_DEKBR

27. B-hydroxyacyl-CoA dehydratase (trans-hexacos-2-enoyl-CoA), EC 4.2.1.134
   (S)-3-hydroxyhexacosanoyl-CoA <-> H2O + trans-hexacos-2-enoyl-CoA  (endoplasmic reticulum membrane)
   Genes: A0A3F2XYD2_DEKBR

28. trans-2-enoyl-CoA reductase (n-C26:0CoA), EC 1.3.1.93
   H+ + NADPH + trans-hexacos-2-enoyl-CoA -> NADP(+) + hexacosanoyl-CoA  (endoplasmic reticulum membrane)
   Genes: A0A3F2Y3T6_DEKBR

29. peroxisomal acyl-CoA thioesterase (4:0), EC 3.1.2.2
   H2O + butanoyl-CoA -> CoA + H+ + butyrate  (peroxisome)
   Genes: A0A3F2Y3J1_DEKBR

30. peroxisomal acyl-CoA thioesterase (6:0), EC 3.1.2.2
   H2O + hexanoyl-CoA -> CoA + H+ + hexanoate  (peroxisome)
   Genes: A0A3F2Y3J1_DEKBR

31. peroxisomal acyl-CoA thioesterase (16:1), EC 3.1.2.2
   H2O + palmitoleoyl-CoA(4-) -> CoA + H+ + palmitoleate  (peroxisome)
   Genes: A0A3F2Y3J1_DEKBR

32. peroxisomal acyl-CoA thioesterase (18:1), EC 3.1.2.2
   H2O + oleoyl-CoA -> CoA + H+ + oleate  (peroxisome)
   Genes: A0A3F2Y3J1_DEKBR

Genes: A0A3F2Y3J1_DEKBR, A0A3F2Y7Y0_DEKBR, A0A3F2XYM5_DEKBR, A0A3F2XZ99_DEKBR, A0A3F2XYD2_DEKBR, A0A3F2Y3T6_DEKBR

Subsystem: Fatty acid elongation